CDP-diacylglycerol biosynthesis I

Organism: Oryza meridionalis
Source: OmeridionalisCyc enzyme list, placed on PMN pathways by enzyme name (computationally predicted pathway/genome database)

Reaction steps:
1. glycerone phosphate + NAD(P)H + H+ => sn-glycerol 3-phosphate + NAD(P)+ (EC 1.1.1.94; GLYC3PDEHYDROGBIOSYN-RXN)
   no enzyme is linked to this step in the database
2. an acyl-CoA + sn-glycerol 3-phosphate => a 2-lysophosphatidate + coenzyme A (EC 2.3.1.15; RXN-1381)
   enzyme: acyl-CoA:sn-glycerol-3-phosphate 1-O-acyltransferase, encoded by OMERI05G16650, OMERI11G18760, OMERI03G04630, OMERI12G11420, OMERI02G15130, OMERI07G03670, OMERI01G21710, OMERI07G13840, OMERI01G09590, OMERI08G02100, OMERI01G12240, OMERI03G29880, OMERI03G36700, OMERI01G34650, OMERI10G07150, OMERI02G00510, OMERI10G15140, OMERI05G08690, OMERI05G10160, OMERI05G16150
3. an acyl-CoA + a 2-lysophosphatidate => a phosphatidate + coenzyme A (EC 2.3.1.51; RXN-1623)
   enzyme: acyl-CoA:1-acyl-sn-glycerol-3-phosphate 2-O-acyltransferase, encoded by OMERI11G17070, OMERI12G12290, OMERI01G30120, OMERI09G12360, OMERI04G21550, OMERI10G11270
4. CTP + a phosphatidate + H+ => a CDP-diacylglycerol + diphosphate (EC 2.7.7.41; CDPDIGLYSYN-RXN)
   enzyme: CTP:phosphatidate cytidyltransferase, encoded by OMERI11G13270, OMERI01G28640, OMERI10G04230, OMERI02G02770

Genes (30): OMERI05G16650, OMERI11G18760, OMERI03G04630, OMERI12G11420, OMERI02G15130, OMERI07G03670, OMERI01G21710, OMERI07G13840, OMERI01G09590, OMERI08G02100, OMERI01G12240, OMERI03G29880, OMERI03G36700, OMERI01G34650, OMERI10G07150, OMERI02G00510, OMERI10G15140, OMERI05G08690, OMERI05G10160, OMERI05G16150, OMERI11G17070, OMERI12G12290, OMERI01G30120, OMERI09G12360, OMERI04G21550, OMERI10G11270, OMERI11G13270, OMERI01G28640, OMERI10G04230, OMERI02G02770

Identifier: PWY-5667
Synonyms: CDP-diacylglycerol biosynthesis
Pathway class: CDP-diacylglycerol Biosynthesis
Part of: phosphatidylglycerol biosynthesis II (non-plastidic)
Linked pathways: glycerone phosphate -> glycolysis I (from glucose 6-phosphate); a CDP-diacylglycerol -> cardiolipin biosynthesis I -> phosphatidylserine and phosphatidylethanolamine biosynthesis I
Evidence in the reference record: experimental

Summary (from the reference record of this pathway):
Phospholipids are important membrane components. Most of the phospholipids belong to the category of phosphoglycerides. The simplest phosphoglycerides, which are known as phosphatidates, are composed of a glycerol molecule attached to two fatty acids and one phosphate group. The carboxyl group of each fatty acid is esterified to the hydroxyl groups on carbon-1 and carbon-2 of the glycerol molecule, while the phosphate group is attached to carbon-3 by an ester link. Phosphatidates are precursors for many phosphoglycerides found in animals, plants and yeast, including a phosphatidylinositol, a phosphatidylserine, a phosphatidylethanolamine, and a cardiolipin. As part of the synthesis of these phosphoglycerides, either the phosphatidate or the modifying compound need to be activated by CTP. In some cases, the modifying compound is activated, as in the case of choline and ethanolamine, which form CDP-choline and CDP-ethanolamine, respectively. However, in the case of other compounds, such as L-serine and myo-inositol, the phosphatidate is activated first, forming a CDP-diacylglycerol, which then reacts with the modifying compound to form the phosphoglyceride. In plants, this pathway is found in the cytosol. A variant pathway, CDP-diacylglycerol biosynthesis II operates in the plastid and provides the primary source of phosphatidyl glycerol in the plastids. More information can be found in superpathway of phospholipid biosynthesis II (plants).
